Organism: Ovis aries

Ligands in cell-cell communication lists:
- CNTN2: listed by ConnectomeDB2025; inferred from the human pair; PMID 12139915
- L1CAM: listed by ConnectomeDB2025; inferred from the human pair; PMID 7595520
- NCAM1: listed by ConnectomeDB2025; inferred from the human pair; PMID 12139915
- PTPRZ1: listed by ConnectomeDB2025; inferred from the human pair; PMID 10103110, 20133774, 21969550, 7628014
- TNC: listed by ConnectomeDB2025; inferred from the human pair; PMID 10103110
- TNR: listed by ConnectomeDB2025; inferred from the human pair; PMID 16899820

Receptor: CNTN1